Organism: Wenzhouxiangella sediminis. Proteins placed by automatic annotation (unreviewed entries).

Sub-pathway: (R)-lactate from methylglyoxal
Step 2 of 2: hydroxyacylglutathione hydrolase (EC 3.1.2.6). Genes: gloB (DZC52_00565, A0A3E1KCV4)
  an S-(2-hydroxyacyl)glutathione + H2O = a 2-hydroxy carboxylate + glutathione + H(+) [RHEA:21864]

Pathway: methylglyoxal degradation (secondary metabolite metabolism) in Wenzhouxiangella sediminis.
